Organism: Alteribacillus iranensis. Proteins placed by automatic annotation (unreviewed entries).

Other members. Genes: SAMN05192532_11310 (A0A1I2FHZ8)

Pathway: acetoin degradation (ketone degradation) in Alteribacillus iranensis.
